One subsystem of Path2Models BMID000000140971, a genome-scale metabolic model of Neurospora crassa (strain ATCC 24698 / 74-OR23-1A / CBS 708.71 / DSM 1257 / FGSC 987): 26 reactions and 43 genes.
The model assigns no subsystems; reactions are grouped by the KEGG pathway of their KEGG reaction, so a group may be only a fragment of its pathway. Arrows are two-way because the pipeline did not curate directions.

1. Succinate:CoA ligase (ADP-forming), EC 6.2.1.4, 6.2.1.5
   ADP + phosphate + succinyl-CoA(5-) ⇌ CoA + succinate(2-) + ATP  (intracellular)
   Genes: tca-8 [NCU01227] or tca-9 [NCU08471] or NCU09810

2. Succinate:(acceptor) oxidoreductase, EC 1.3.5.1, 1.3.99.1
   H(+) + succinate(2-) + FAD ⇌ H(+) + FADH2 + fumarate(2-)  (intracellular)
   Genes: tca-10 [NCU00959] or tca-13 [NCU03031] or tca-11 [NCU07756] or tca-12 [NCU08336]

3. (S)-malate hydro-lyase (fumarate-forming), EC 4.2.1.2
   H2O + fumarate(2-) ⇌ (S)-malate  (intracellular)
   Genes: tca-14 [NCU10008]

4. (S)-malate:NAD+ oxidoreductase, EC 1.1.1.299, 1.1.1.37, 1.1.1.38
   H(+) + NADH(2-) + oxaloacetate ⇌ NAD(+) + (S)-malate  (intracellular)
   Genes: tca-15 [NCU04899] or tca-16 [NCU06211]

5. 5-methyltetrahydrofolate:NAD+ oxidoreductase, EC 1.5.1.20
   H(+) + NADH(2-) + (6R)-5,10-methylenetetrahydrofolate ⇌ 5-methyltetrahydrofolate(2-) + NAD(+)  (intracellular)
   Genes: NCU07690 or NCU09545

6. (S)-3-Hydroxybutanoyl-CoA:NAD+ oxidoreductase, EC 1.1.1.157, 1.1.1.211, 1.1.1.35
   H(+) + NADH(2-) + acetoacetyl-CoA(4-) ⇌ (S)-3-hydroxybutanoyl-CoA(4-) + NAD(+)  (intracellular)
   Genes: NCU09553

7. (S)-3-Hydroxybutanoyl-CoA hydro-lyase, EC 4.2.1.-, 4.2.1.116, 4.2.1.17, 4.2.1.55
   H2O + crotonoyl-CoA(4-) ⇌ (S)-3-hydroxybutanoyl-CoA(4-)  (intracellular)
   Genes: NCU06448

8. isocitrate hydro-lyase (cis-aconitate-forming), EC 4.2.1.3
   H2O + cis-aconitate(3-) ⇌ isocitrate(3-)  (intracellular)
   Genes: tca-3 [NCU02366] or NCU04280

9. Isocitrate:NADP+ oxidoreductase (decarboxylating), EC 1.1.1.42
   CO(2) + 2-oxoglutarate + NADPH ⇌ NADP(+) + isocitrate(3-)  (intracellular)
   Genes: tca-5 [NCU03857] or tca-6 [NCU00775] or tca-4 [NCU07697]

10. 3-hydroxypropionate:NADP+ oxidoreductase, EC 1.1.1.-, 1.1.1.298
   H(+) + 3-oxopropanoate + NADPH ⇌ NADP(+) + 3-hydroxypropanoate  (intracellular)
   Genes: NCU08044

11. 3-oxopropanoate:NADP+ oxidoreductase (CoA-malonylating), EC 1.2.1.-, 1.2.1.18, 1.2.1.75
   H(+) + malonyl-CoA(5-) + NADPH ⇌ CoA + 3-oxopropanoate + NADP(+)  (intracellular)
   Genes: NCU09266

12. 5,10-methylenetetrahydrofolate:NADP+ oxidoreductase, EC 1.5.1.5
   (6R)-5,10-methylenetetrahydrofolate + NADP(+) ⇌ (6R)-5,10-methenyltetrahydrofolate + NADPH  (intracellular)
   Genes: NCU03877 or NCU00963

13. 5,10-Methenyltetrahydrofolate 5-hydrolase (decyclizing), EC 3.5.4.9, 6.3.4.3
   H2O + (6R)-5,10-methenyltetrahydrofolate ⇌ H(+) + 10-formyltetrahydrofolate(2-)  (intracellular)
   Genes: NCU03877

14. Formate:tetrahydrofolate ligase (ADP-forming), EC 3.5.4.9, 6.3.4.3
   ATP + formate + (6S)-5,6,7,8-tetrahydrofolate ⇌ 10-formyltetrahydrofolate(2-) + ADP + phosphate  (intracellular)
   Genes: NCU03877 or ad-9 [NCU00843] or ad-5 [NCU02629]

15. citrate hydro-lyase (cis-aconitate-forming), EC 4.2.1.3, 4.2.1.4
   H2O + cis-aconitate(3-) ⇌ citrate  (intracellular)
   Genes: tca-3 [NCU02366] or NCU04280

16. acetyl-CoA:oxaloacetate C-acetyltransferase [(pro-S)-carboxymethyl-forming, ADP-phosphorylating], EC 2.3.3.8, 4.1.3.6
   CoA + citrate + ATP ⇌ acetyl-CoA(4-) + oxaloacetate + ADP + phosphate  (intracellular)
   Genes: NCU06783 or NCU06785 or cit-1 [NCU01692] or tca-2 [NCU02482]

17. Acetate:CoA ligase (AMP-forming), EC 6.2.1.1
   diphosphate(3-) + AMP + acetyl-CoA(4-) ⇌ CoA + acetate + ATP  (intracellular)
   Genes: acu-5 [NCU06836]

18. ATP:acetate phosphotransferase, EC 2.7.2.1, 2.7.2.15
   acetyl phosphate(2-) + ADP ⇌ acetate + ATP  (intracellular)
   Genes: NCU02712

19. Acetyl-CoA:acetyl-CoA C-acetyltransferase, EC 2.3.1.16, 2.3.1.9
   CoA + acetoacetyl-CoA(4-) ⇌ 2 acetyl-CoA(4-)  (intracellular)
   Genes: NCU02571 or NCU09732

20. Acetyl-CoA:carbon-dioxide ligase (ADP-forming), EC 6.4.1.2
   H(+) + malonyl-CoA(5-) + ADP + phosphate ⇌ acetyl-CoA(4-) + ATP + bicarbonate  (intracellular)
   Genes: NCU08535

21. Pyruvate:carbon-dioxide ligase (ADP-forming), EC 6.4.1.1
   pyruvate + ATP + bicarbonate ⇌ H(+) + oxaloacetate + ADP + phosphate  (intracellular)
   Genes: suc [NCU02505]

22. phosphate:oxaloacetate carboxy-lyase (adding phosphate;phosphoenolpyruvate-forming), EC 4.1.1.31
   H(+) + oxaloacetate + phosphate ⇌ CO(2) + H2O + phosphoenolpyruvate  (intracellular)
   Genes: acu-6 [NCU09873]

23. pyruvate:ferredoxin 2-oxidoreductase (CoA-acetylating), EC 1.2.7.-, 1.2.7.1
   H(+) + CO(2) + reduced ferredoxin + acetyl-CoA(4-) ⇌ CoA + oxidized ferredoxin + pyruvate  (intracellular)
   Genes: NCU02407 or ace-3 [NCU03004] or ace-2 [NCU06482] or ace-4 [NCU07659]

24. 2-oxoglutarate:ferredoxin oxidoreductase (decarboxylating), EC 1.2.7.3
   2 H(+) + CO(2) + 2 reduced ferredoxin + succinyl-CoA(5-) ⇌ CoA + 2 oxidized ferredoxin + 2-oxoglutarate  (intracellular)
   Genes: NCU02407 or NCU02438 or tca-7 [NCU05425]

25. ATP:pyruvate,water phosphotransferase, EC 2.7.9.2
   H2O + pyruvate + ATP ⇌ 2 H(+) + AMP + phosphoenolpyruvate + phosphate  (intracellular)
   Genes: ace-8 [NCU06075]

26. 3-Hydroxypropionyl-CoA hydro-lyase, EC 4.2.1.116, 4.2.1.17
   H2O + acryloyl-CoA(4-) ⇌ 3-hydroxypropanoyl-CoA(4-)  (intracellular)
   Genes: NCU06448

Subsystem: Carbon fixation pathways in prokaryotes